A KEGG organism pathway
Organism: Saimiri boliviensis boliviensis (Bolivian squirrel monkey) (Eukaryotes > Animals > Mammals > Primates)
Genes are placed on KEGG's reference pathway by orthology. The organism may not use every step.

Reaction sequence 1
1. Lactosylceramide => Globotriaosylceramide. UDP-D-galactose + Lactosylceramide <=> UDP + Globotriaosylceramide (R05960, EC 2.4.1.228). Catalysed by lactosylceramide 4-alpha-galactosyltransferase: A4GALT (101049376).
2. Globotriaosylceramide => Globoside. UDP-N-acetyl-D-galactosamine + Globotriaosylceramide <=> UDP + Globoside (R05962, EC 2.4.1.79). Catalysed by galactosylgalactosylglucosylceramide beta-D-acetylgalactosaminyltransferase: B3GALNT1 (104650882).

Further reactions
  Lactosylceramide => iGb3-Cer. UDP-D-galactose + Lactosylceramide <=> UDP + iGb3-Cer (R11320, EC 2.4.1.87). Catalysed by alpha-1,3-galactosyltransferase 2: A3GALT2 (101033629).
  iGb3-Cer => iGb4-Cer. UDP-N-acetyl-D-galactosamine + iGb3-Cer <=> UDP + iGb4-Cer (R11321, EC 2.4.1.79). Catalysed by galactosylgalactosylglucosylceramide beta-D-acetylgalactosaminyltransferase: B3GALNT1.
  iGb4-Cer => (Gal)2 (GalNAc)2 (Glc)1 (Cer)1. UDP-N-acetyl-D-galactosamine + iGb4-Cer <=> UDP + G02977 (R11322, EC 2.4.1.88). Catalysed by globoside alpha-N-acetylgalactosaminyltransferase: GBGT1 (104652637).
  Globotriaosylceramide => Lactosylceramide. H2O + Globotriaosylceramide <=> D-Galactose + Lactosylceramide (R05961, EC 3.2.1.22). Catalysed by alpha-galactosidase: GLA (101027815).
  Globoside => Globotriaosylceramide. H2O + Globoside <=> N-Acetyl-D-galactosamine + Globotriaosylceramide (R05963, EC 3.2.1.52). Catalysed by hexosaminidase: HEXB (101036576), HEXA (101052790).
  Globoside => Galactosylgloboside. UDP-D-galactose + Globoside <=> UDP + Galactosylgloboside (R05964, EC 2.4.1.-). Catalysed by beta-1,3-galactosyltransferase 5: B3GALT5 (101043536).
  (Gal)4 (GalNAc)1 (Glc)1 (GlcNAc)1 (Cer)1 => (Gal)4 (GalNAc)1 (Glc)1 (GlcNAc)1 (LFuc)1 (Cer)1. GDP-L-fucose + G00103 <=> GDP + G00104 (R05904, EC 2.4.1.152). Catalysed by 4-galactosyl-N-acetylglucosaminide 3-alpha-L-fucosyltransferase: FUT9 (101042637).
  Galactosylgloboside => Monosialylgalactosylgloboside. CMP-N-acetylneuraminate + Galactosylgloboside <=> CMP + Monosialylgalactosylgloboside (R05967, EC 2.4.3.2). Catalysed by beta-galactoside alpha-2,3-sialyltransferase (sialyltransferase 4A): ST3GAL1 (101039394); beta-galactoside alpha-2,3-sialyltransferase (sialyltransferase 4B): ST3GAL2 (101048291).
  Monosialylgalactosylgloboside => V3(NeuAc)2-Gb5Cer. Monosialylgalactosylgloboside + CMP-N-acetylneuraminate <=> V3(NeuAc)2-Gb5Cer + CMP (R13175, EC 2.4.3.8). Catalysed by alpha-N-acetylneuraminate alpha-2,8-sialyltransferase (sialyltransferase 8A): ST8SIA1 (101042881).
  Galactosylgloboside => Globo-H. GDP-L-fucose + Galactosylgloboside <=> GDP + Globo-H (R05968, EC 2.4.1.69). Catalysed by galactoside 2-L-fucosyltransferase 1/2: 101047116.
  Globoside => Forssman antigen. UDP-N-acetyl-D-galactosamine + Globoside <=> UDP + Forssman antigen (R05965, EC 2.4.1.88). Catalysed by globoside alpha-N-acetylgalactosaminyltransferase: GBGT1.
  Forssman antigen => Globoside. H2O + Forssman antigen <=> N-Acetyl-D-galactosamine + Globoside (R05966, EC 3.2.1.49). Catalysed by alpha-N-acetylgalactosaminidase: NAGA (101052589).
  Globoside => IV4-alpha-Gal-Gb4Cer. UDP-D-galactose + Globoside <=> UDP + IV4-alpha-Gal-Gb4Cer (R11376, EC 2.4.1.228). Catalysed by lactosylceramide 4-alpha-galactosyltransferase: A4GALT.
  IV4-alpha-Gal-Gb4Cer => NORint. UDP-N-acetyl-D-galactosamine + IV4-alpha-Gal-Gb4Cer <=> UDP + NORint (R11379, EC 2.4.1.79). Catalysed by galactosylgalactosylglucosylceramide beta-D-acetylgalactosaminyltransferase: B3GALNT1.
  NORint => NOR2 antigen. UDP-D-galactose + NORint <=> UDP + NOR2 antigen (R11377, EC 2.4.1.228). Catalysed by lactosylceramide 4-alpha-galactosyltransferase: A4GALT.

Name of this pathway: Glycosphingolipid biosynthesis - globo and isoglobo series - Saimiri boliviensis boliviensis (Bolivian squirrel monkey)
KEGG pathway sbq00603
Class: Metabolism > Glycan biosynthesis and metabolism

Modules complete in this genome
  Glycosphingolipid biosynthesis, globo-series, LacCer => Gb4Cer (M00068)
